Organism: Rattus norvegicus (translated from human by orthology)
Evidence: text mining, prediction, high-throughput screens or automatic expansion of pathway diagrams; not curated as such by hand

Text-mined or predicted regulation:
Transcription factors without a cited paper, each regulates transcription of [this gene product]: A0A8I5ZMQ8, A6IHU9, E2f4, Egr1, Fos, Foxa1, Hnf4a, Spi1, Tfap2c [PAZAR, DoRothEA confidence D]; Hbp1, Zhx2 [ReMap, DoRothEA confidence D]

Target: Hgsnat
Identifier: A0A8I6AE78